MapMan bin: Phytohormone action
Species: Prasinoderma coloniale
Database: MapMan bin assignment (PLAZA 5.0)
Identifier: 11
Child terms with annotated genes: Phytohormone action > abscisic acid (9); Phytohormone action > auxin (1); Phytohormone action > brassinosteroid (2); Phytohormone action > cytokinin (5); Phytohormone action > ethylene (1); Phytohormone action > jasmonic acid (1); Phytohormone action > salicylic acid (3); Phytohormone action > strigolactone (1)

Phytohormone action > abscisic acid (9):
PRCOL_00000624 PRCOL_00000700 PRCOL_00000440 PRCOL_00004396 PRCOL_00000715 PRCOL_00001535 PRCOL_00005350 PRCOL_00000150 PRCOL_00000815

Phytohormone action > auxin (1):
PRCOL_00004401

Phytohormone action > brassinosteroid (2):
PRCOL_00004633, PRCOL_00005413

Phytohormone action > cytokinin (5):
- PRCOL_00005299
- PRCOL_00000404
- PRCOL_00003024
- PRCOL_00002898
- PRCOL_00006981

Phytohormone action > ethylene (1):
PRCOL_00003553

Phytohormone action > jasmonic acid (1):
- PRCOL_00006030

Phytohormone action > salicylic acid (3):
PRCOL_00004179, PRCOL_00004759, PRCOL_00005334

Phytohormone action > strigolactone (1):
- PRCOL_00003714
